One subsystem of AGORA2 Alistipes shahii ERR2221103, a genome-scale metabolic model of Alistipes shahii ERR2221103, version 2.01: 11 reactions and 10 genes.

reaction | equation | compartment | EC | gene rule | PMID
3-deoxy-D-arabino-heptulosonate 7-phosphate synthetase | D-Erythrose 4-phosphate + H2O + Phosphoenolpyruvate → 2-Dehydro-3-deoxy-D-arabino-heptonate 7-phosphate + phosphate | cytosol | 4.1.2.15 | ERR2221103.contigs.RAST.CDS.1371 and unknown genes | -
3-dehydroquinate synthase | 2-Dehydro-3-deoxy-D-arabino-heptonate 7-phosphate → 3-Dehydroquinate + phosphate | cytosol | 4.2.3.4 | ERR2221103.contigs.RAST.CDS.1174 | -
3-dehydroquinate dehydratase, irreversible | 3-Dehydroquinate → 3-Dehydroshikimate + H2O | cytosol | 4.2.1.10 | ERR2221103.contigs.RAST.CDS.894 | -
shikimate dehydrogenase | 3-Dehydroshikimate + H+ + NADPH ⇌ NADP+ + Shikimate | cytosol | 1.1.1.25 | ERR2221103.contigs.RAST.CDS.2853 | -
shikimate kinase | ATP + Shikimate → ADP + H+ + Shikimate 5-phosphate | cytosol | 2.7.1.71 | ERR2221103.contigs.RAST.CDS.2481 | -
3-phosphoshikimate 1-carboxyvinyltransferase | Phosphoenolpyruvate + Shikimate 5-phosphate ⇌ 5-O-(1-Carboxyvinyl)-3-phosphoshikimate + phosphate | cytosol | 2.5.1.19 | ERR2221103.contigs.RAST.CDS.952 | -
chorismate synthase | 5-O-(1-Carboxyvinyl)-3-phosphoshikimate → chorismate + phosphate | cytosol | 4.2.3.5 | ERR2221103.contigs.RAST.CDS.953 | -
chorismate mutase | chorismate → Prephenate | cytosol | 5.4.99.5 | - | -
L-arogenate:2-oxoglutarate aminotransferase | L-Arogenate + Oxaloacetate ⇌ L-aspartate + Prephenate | cytosol | 2.6.1.57 | ERR2221103.contigs.RAST.CDS.2661 | -
prephenate dehydratase | H+ + Prephenate → CO2 + H2O + keto-phenylpyruvate | cytosol | 4.2.1.51 | ERR2221103.contigs.RAST.CDS.1370 | -
Phenylalanine Transaminase | 2-Oxoglutarate + L-phenylalanine ⇌ L-glutamate + keto-phenylpyruvate | cytosol | 2.6.1.1, 2.6.1.42, 2.6.1.5, 2.6.1.57, 2.6.1.58, 2.6.1.9 | ERR2221103.contigs.RAST.CDS.2661 or (ERR2221103.contigs.RAST.CDS.557 and unknown gene) | -

Genes: ERR2221103.contigs.RAST.CDS.953, ERR2221103.contigs.RAST.CDS.1371, ERR2221103.contigs.RAST.CDS.1174, ERR2221103.contigs.RAST.CDS.894, ERR2221103.contigs.RAST.CDS.2661, ERR2221103.contigs.RAST.CDS.557, ERR2221103.contigs.RAST.CDS.1370, ERR2221103.contigs.RAST.CDS.952, ERR2221103.contigs.RAST.CDS.2853, ERR2221103.contigs.RAST.CDS.2481

Subsystem: Phenylalanine metabolism